# Acarbose and validamycin biosynthesis - Polycladomyces abyssicola
KEGG pathway pabs00525
Organism: Polycladomyces abyssicola (Prokaryotes > Bacteria > Bacilli > Polycladomyces)
The steps and any description are KEGG's general ones. This genome's genes are matched to them by orthology.
Class: Metabolism > Biosynthesis of other secondary metabolites

[Reactions]
  D-Glucose 1-phosphate => dTDP-glucose. dTTP + D-Glucose 1-phosphate <=> Diphosphate + dTDP-glucose (R02328, EC 2.7.7.24). Catalysed by glucose-1-phosphate thymidylyltransferase: JIR001_17230.
  dTDP-glucose => dTDP-4-oxo-6-deoxy-D-glucose. dTDP-glucose <=> dTDP-4-oxo-6-deoxy-D-glucose + H2O (R06513, EC 4.2.1.46). Catalysed by dTDP-glucose 4,6-dehydratase: JIR001_17220.
